Transport, Inner Membrane in Cellvibrio mixtus subsp mixtus J3 8
Subsystem of EMBL GEMs Cellvibrio mixtus subsp mixtus J3 8, a genome-scale metabolic model of Cellvibrio mixtus subsp mixtus J3 8. It holds 115 reactions and 41 genes.
The model file names no subsystems; reactions are grouped by the subsystem or pathway that their identifiers have in BiGG, VMH, KEGG or MetaCyc, so a group may be only a fragment of its pathway.

1. 1,2 diacylglycerol transport via flipping (periplasm to cytoplasm, n-C16:1) (12DGR161tipp)
   1,2-Diacyl-sn-glycerol (dihexadec-9-enoyl, n-C16:1) [periplasm] → 1,2-Diacyl-sn-glycerol (dihexadec-9-enoyl, n-C16:1) [cytosol]

2. 1,2 diacylglycerol transport via flipping (periplasm to cytoplasm, n-C18:1) (12DGR181tipp)
   1,2-Diacyl-sn-glycerol (dioctadec-11-enoyl, n-C18:1) [periplasm] → 1,2-Diacyl-sn-glycerol (dioctadec-11-enoyl, n-C18:1) [cytosol]

3. 2-Acyl-sn-glycero-3-phosphoethanolamine (n-C12:0) transporter via facilitated diffusion (periplasm) (2AGPE120tipp)
   2-Acyl-sn-glycero-3-phosphoethanolamine (n-C12:0) [periplasm] → 2-Acyl-sn-glycero-3-phosphoethanolamine (n-C12:0) [cytosol]

4. 2-Acyl-sn-glycero-3-phosphoethanolamine (n-C14:0) transporter via facilitated diffusion (periplasm) (2AGPE140tipp)
   2-Acyl-sn-glycero-3-phosphoethanolamine (n-C14:0) [periplasm] → 2-Acyl-sn-glycero-3-phosphoethanolamine (n-C14:0) [cytosol]

5. 2-Acyl-sn-glycero-3-phosphoethanolamine (n-C14:1) transporter via facilitated diffusion (periplasm) (2AGPE141tipp)
   2-Acyl-sn-glycero-3-phosphoethanolamine (n-C14:1) [periplasm] → 2-Acyl-sn-glycero-3-phosphoethanolamine (n-C14:1) [cytosol]

6. 2-Acyl-sn-glycero-3-phosphoethanolamine (n-C16:0) transporter via facilitated diffusion (periplasm) (2AGPE160tipp)
   2-Acyl-sn-glycero-3-phosphoethanolamine (n-C16:0) [periplasm] → 2-Acyl-sn-glycero-3-phosphoethanolamine (n-C16:0) [cytosol]

7. 2-Acyl-sn-glycero-3-phosphoethanolamine (n-C16:1) transporter via facilitated diffusion (periplasm) (2AGPE161tipp)
   2-Acyl-sn-glycero-3-phosphoethanolamine (n-C16:1) [periplasm] → 2-Acyl-sn-glycero-3-phosphoethanolamine (n-C16:1) [cytosol]

8. 2-Acyl-sn-glycero-3-phosphoethanolamine (n-C18:0) transporter via facilitated diffusion (periplasm) (2AGPE180tipp)
   2-Acyl-sn-glycero-3-phosphoethanolamine (n-C18:0) [periplasm] → 2-Acyl-sn-glycero-3-phosphoethanolamine (n-C18:0) [cytosol]

9. 2-Acyl-sn-glycero-3-phosphoethanolamine (n-C18:1) transporter via facilitated diffusion (periplasm) (2AGPE181tipp)
   2-Acyl-sn-glycero-3-phosphoethanolamine (n-C18:1) [periplasm] → 2-Acyl-sn-glycero-3-phosphoethanolamine (n-C18:1) [cytosol]

10. 2-Acyl-sn-glycero-3-phosphoglycerol (n-C12:0) transporter via facilitated diffusion (periplasm) (2AGPG120tipp)
   2-Acyl-sn-glycero-3-phosphoglycerol (n-C12:0) [periplasm] → 2-Acyl-sn-glycero-3-phosphoglycerol (n-C12:0) [cytosol]

11. 2-Acyl-sn-glycero-3-phosphoglycerol (n-C14:0) transporter via facilitated diffusion (periplasm) (2AGPG140tipp)
   2-Acyl-sn-glycero-3-phosphoglycerol (n-C14:0) [periplasm] → 2-Acyl-sn-glycero-3-phosphoglycerol (n-C14:0) [cytosol]

12. 2-Acyl-sn-glycero-3-phosphoglycerol (n-C14:1) transporter via facilitated diffusion (periplasm) (2AGPG141tipp)
   2-Acyl-sn-glycero-3-phosphoglycerol (n-C14:1) [periplasm] → 2-Acyl-sn-glycero-3-phosphoglycerol (n-C14:1) [cytosol]

13. 2-Acyl-sn-glycero-3-phosphoglycerol (n-C16:0) transporter via facilitated diffusion (periplasm) (2AGPG160tipp)
   2-Acyl-sn-glycero-3-phosphoglycerol (n-C16:0) [periplasm] → 2-Acyl-sn-glycero-3-phosphoglycerol (n-C16:0) [cytosol]

14. 2-Acyl-sn-glycero-3-phosphoglycerol (n-C16:1) transporter via facilitated diffusion (periplasm) (2AGPG161tipp)
   2-Acyl-sn-glycero-3-phosphoglycerol (n-C16:1) [periplasm] → 2-Acyl-sn-glycero-3-phosphoglycerol (n-C16:1) [cytosol]

15. 2-Acyl-sn-glycero-3-phosphoglycerol (n-C18:0) transporter via facilitated diffusion (periplasm) (2AGPG180tipp)
   2-Acyl-sn-glycero-3-phosphoglycerol (n-C18:0) [periplasm] → 2-Acyl-sn-glycero-3-phosphoglycerol (n-C18:0) [cytosol]

16. 2-Acyl-sn-glycero-3-phosphoglycerol (n-C18:1) transporter via facilitated diffusion (periplasm) (2AGPG181tipp)
   2-Acyl-sn-glycero-3-phosphoglycerol (n-C18:1) [periplasm] → 2-Acyl-sn-glycero-3-phosphoglycerol (n-C18:1) [cytosol]

17. D Glycerate 2 phosphate phosphate antiporter periplasm (2PGt6pp)
   Phosphate [cytosol] + D-Glycerate 2-phosphate [periplasm] → D-Glycerate 2-phosphate [cytosol] + Phosphate [periplasm]

18. 3 Phospho D glycerate phosphate antiporter periplasm (3PGt6pp)
   Phosphate [cytosol] + 3-Phospho-D-glycerate [periplasm] → 3-Phospho-D-glycerate [cytosol] + Phosphate [periplasm]

19. 4 hydroxyphenylacetate transport in via proton symport periplasm (4HOXPACt2pp)
   H+ [periplasm] + 4-Hydroxyphenylacetate [periplasm] → H+ [cytosol] + 4-Hydroxyphenylacetate [cytosol]
   Genes: WP_039913238.1

20. 4-hydroxy-L-threonine transport (4HTHRtrpp)
   H+ [periplasm] + 4-Hydroxy-L-threonine [periplasm] ⇌ 4-Hydroxy-L-threonine [cytosol] + H+ [cytosol]

21. 5-Dehydro-D-gluconate transport via proton symport, reversible (periplasm) (5DGLCNt2rpp)
   5-Dehydro-D-gluconate [periplasm] + H+ [periplasm] ⇌ 5-Dehydro-D-gluconate [cytosol] + H+ [cytosol]
   Genes: WP_039912337.1

22. Cisaconitate transport periplasm (ACONCtupp)
   Cis-Aconitate [periplasm] → Cis-Aconitate [cytosol]

23. Na+/Acetate symport (periplasm) (ACt4pp)
   Acetate [periplasm] + Sodium [periplasm] ⇌ Acetate [cytosol] + Sodium [cytosol]
   Genes: WP_039913206.1

24. Adenosine transport in via proton symport (periplasm) (ADNt2pp)
   Adenosine [periplasm] + H+ [periplasm] ⇌ Adenosine [cytosol] + H+ [cytosol]

25. D-alanyl-D-alanine (DalaDala) transport via ABC system (periplasm) (ALAALAabcpp)
   ATP [cytosol] + H2O [cytosol] + D-Alanyl-D-alanine [periplasm] → ADP [cytosol] + D-Alanyl-D-alanine [cytosol] + H+ [cytosol] + Phosphate [cytosol]

26. L-aspartate transport in via proton symport (periplasm) (ASPt2pp)
   L-Aspartate [periplasm] + H+ [periplasm] → L-Aspartate [cytosol] + H+ [cytosol]
   Genes: WP_039918068.1

27. L-Cysteinylglycine (Cys-Gly) transport via ABC system (periplasm) (CGLYabcpp)
   ATP [cytosol] + H2O [cytosol] + Cys-Gly [periplasm] → ADP [cytosol] + Cys-Gly [cytosol] + H+ [cytosol] + Phosphate [cytosol]

28. CO2 transporter via diffusion (periplasm) (CO2tpp)
   CO2 [periplasm] ⇌ CO2 [cytosol]
   Genes: none (spontaneous)

29. Chromate transport via ABC system (periplasm) (CRO4abcpp)
   ATP [cytosol] + H2O [cytosol] + Chromate [periplasm] → ADP [cytosol] + H+ [cytosol] + Phosphate [cytosol] + Chromate [cytosol]
   Genes: WP_039911966.1 and WP_039911967.1 and WP_039911969.1 and WP_039911975.1

30. Copper transport via ABC system (periplasm) (CUabcpp), EC 3.6.3.4
   ATP [cytosol] + H2O [cytosol] + Cu2+ [periplasm] → ADP [cytosol] + Cu2+ [cytosol] + H+ [cytosol] + Phosphate [cytosol]

31. Cytidine transport in via proton symport (periplasm) (CYTDt2pp)
   Cytidine [periplasm] + H+ [periplasm] ⇌ Cytidine [cytosol] + H+ [cytosol]

32. D-alanine transport in via proton symport (periplasm) (DALAt2pp)
   D-Alanine [periplasm] + H+ [periplasm] → D-Alanine [cytosol] + H+ [cytosol]

33. Deoxyguanosine transport in via proton symport (periplasm) (DGSNt2pp)
   Deoxyguanosine [periplasm] + H+ [periplasm] → Deoxyguanosine [cytosol] + H+ [cytosol]

34. Deoxy D ribose transport via proton symport periplasm (DRIBtpp)
   H+ [periplasm] + Deoxyribose [periplasm] ⇌ H+ [cytosol] + Deoxyribose [cytosol]

35. Ethanol reversible transport via diffusion (periplasm) (ETOHtrpp)
   Ethanol [periplasm] ⇌ Ethanol [cytosol]
   Genes: none (spontaneous)

36. Iron (II) transport via ABC system (GTP) (periplasm) (FE2Gabcpp)
   GTP [cytosol] + H2O [cytosol] + Fe2+ [periplasm] → Fe2+ [cytosol] + GDP [cytosol] + H+ [cytosol] + Phosphate [cytosol]
   Genes: WP_039916427.1

37. Iron (III) transport via ABC system (GTP) (periplasm) (FE3Gabcpp)
   GTP [cytosol] + H2O [cytosol] + Fe3+ [periplasm] → Fe3+ [cytosol] + GDP [cytosol] + H+ [cytosol] + Phosphate [cytosol]
   Genes: WP_039916427.1

38. Enterochelin transport2 via ABC system periplasm (FEENTER2tpp)
   ATP [cytosol] + Enterochelin [cytosol] + H2O [cytosol] → ADP [cytosol] + H+ [cytosol] + Phosphate [cytosol] + Enterochelin [periplasm]
   Genes: WP_084127950.1

39. Formamide transport (FOAMtrpp)
   Formamide [cytosol] ⇌ Formamide [periplasm]

40. L-fucose transport via proton symport (periplasm) (FUCtpp)
   L-Fucose [periplasm] + H+ [periplasm] ⇌ L-Fucose [cytosol] + H+ [cytosol]
   Genes: WP_039914801.1

41. Sn-glycerol-3-phosphoglycerol transport via ABC system (periplasm) (G3PGabcpp)
   ATP [cytosol] + H2O [cytosol] + Glycerophosphoglycerol [periplasm] → ADP [cytosol] + Glycerophosphoglycerol [cytosol] + H+ [cytosol] + Phosphate [cytosol]

42. D-galactose transport via ABC system (periplasm) (GALabcpp), EC 3.6.3.17
   ATP [cytosol] + H2O [cytosol] + D-Galactose [periplasm] → ADP [cytosol] + D-Galactose [cytosol] + H+ [cytosol] + Phosphate [cytosol]
   Genes: WP_039915121.1 and WP_039915122.1 and WP_039915123.1 and WP_039915124.1

43. D-galacturonate transport via proton symport, reversible (periplasm) (GALURt2rpp)
   D-Galacturonate [periplasm] + H+ [periplasm] ⇌ D-Galacturonate [cytosol] + H+ [cytosol]
   Genes: WP_039913422.1 or WP_039914896.1

44. D-gluconate transport via proton symport, reversible (periplasm) (GLCNt2rpp)
   D-Gluconate [periplasm] + H+ [periplasm] ⇌ D-Gluconate [cytosol] + H+ [cytosol]
   Genes: WP_039912337.1 or WP_039916905.1

45. D-glucose transport in via proton symport (periplasm) (GLCt2pp)
   D-Glucose [periplasm] + H+ [periplasm] → D-Glucose [cytosol] + H+ [cytosol]
   Genes: WP_052417468.1

46. D-glucuronate transport via proton symport, reversible (periplasm) (GLCURt2rpp)
   D-Glucuronate [periplasm] + H+ [periplasm] ⇌ D-Glucuronate [cytosol] + H+ [cytosol]
   Genes: WP_039913422.1 or WP_039914896.1

47. L-glutamate transport via proton symport, reversible (periplasm) (GLUt2rpp)
   L-Glutamate [periplasm] + H+ [periplasm] ⇌ L-Glutamate [cytosol] + H+ [cytosol]
   Genes: WP_039918068.1

48. Sn-Glycerol 3-phosphate transport via ABC system (periplasm) (GLYC3Pabcpp), EC 3.6.3.20
   ATP [cytosol] + H2O [cytosol] + Glycerol 3-phosphate [periplasm] → ADP [cytosol] + Glycerol 3-phosphate [cytosol] + H+ [cytosol] + Phosphate [cytosol]

49. Glycolate transport via proton symport, reversible (periplasm) (GLYCLTt2rpp)
   Glycolate [periplasm] + H+ [periplasm] ⇌ Glycolate [cytosol] + H+ [cytosol]

50. Glycolate transport via sodium symport (periplasm) (GLYCLTt4pp)
   Glycolate [periplasm] + Sodium [periplasm] → Glycolate [cytosol] + Sodium [cytosol]
   Genes: WP_039913206.1

51. Glycerol transport via channel (periplasm) (GLYCtpp)
   Glycerol [cytosol] ⇌ Glycerol [periplasm]
   Genes: none (spontaneous)

52. Glutathione export via ABC system (cytoplasm to periplasm) (GTHRDabc2pp)
   ATP [cytosol] + Reduced glutathione [cytosol] + H2O [cytosol] → ADP [cytosol] + H+ [cytosol] + Phosphate [cytosol] + Reduced glutathione [periplasm]

53. H2O transport via diffusion (periplasm) (H2Otpp)
   H2O [periplasm] ⇌ H2O [cytosol]
   Genes: none (spontaneous)

54. ICITt kt (ICITt_kt)
   H+ [periplasm] + Isocitrate [periplasm] ⇌ H+ [cytosol] + Isocitrate [cytosol]

55. L-idonate transport via proton symport, reversible (periplasm) (IDONt2rpp), EC 3.6.3
   H+ [periplasm] + L-Idonate [periplasm] ⇌ H+ [cytosol] + L-Idonate [cytosol]
   Genes: WP_039912337.1

56. Na+/myo-inositol symporter (periplasm) (INOSTt4pp)
   Myo-Inositol [periplasm] + Sodium [periplasm] → Myo-Inositol [cytosol] + Sodium [cytosol]
   Genes: WP_039918266.1

57. KDO(2)-lipid IV A transport via ABC system (periplasm) (K2L4Aabcpp)
   ATP [cytosol] + H2O [cytosol] + KDO(2)-lipid IV(A) [cytosol] → ADP [cytosol] + H+ [cytosol] + Phosphate [cytosol] + KDO(2)-lipid IV(A) [periplasm]
   Genes: WP_039918079.1

58. Lactose transport via proton aniport (periplasm) (LCTSt3ipp)
   Lactose [cytosol] + H+ [periplasm] → H+ [cytosol] + Lactose [periplasm]
   Genes: WP_039912008.1 or WP_039912701.1 or WP_084128208.1

59. Methanol reversible transport via diffusion (periplasm) (MEOHtrpp)
   Methanol [periplasm] ⇌ Methanol [cytosol]
   Genes: none (spontaneous)

60. Methanesulfonate transport via ABC system (periplasm) (MSO3abcpp)
   ATP [cytosol] + H2O [cytosol] + Methanesulfonate [periplasm] → ADP [cytosol] + H+ [cytosol] + Methanesulfonate [cytosol] + Phosphate [cytosol]
   Genes: (WP_039913235.1 and WP_039913236.1 and WP_039915529.1) or (WP_039913235.1 and WP_039913236.1 and WP_039917817.1) or (WP_039913235.1 and WP_039914816.1 and WP_039915529.1)

61. Nitrate transport via ABC system (periplasm) (NO3abcpp), EC 3.6.3.26
   ATP [cytosol] + H2O [cytosol] + Nitrate [periplasm] → ADP [cytosol] + H+ [cytosol] + Nitrate [cytosol] + Phosphate [cytosol]
   Genes: WP_039917396.1 and WP_052417662.1

62. Oxaloacetate transport via proton symport 2 H  periplasm (OAAt2_2pp)
   2 H+ [periplasm] + Oxaloacetate [periplasm] → 2 H+ [cytosol] + Oxaloacetate [cytosol]

63. Oxalate:Formate antiporter (periplasm) (OXFOt4pp)
   Formate [cytosol] + Oxalate [periplasm] ⇌ Oxalate [cytosol] + Formate [periplasm]

64. Phosphatidate transport via ABC system (n-C12:0, periplasm) (PA120abcpp)
   ATP [cytosol] + H2O [cytosol] + 1,2-didodecanoyl-sn-glycerol 3-phosphate [cytosol] → ADP [cytosol] + H+ [cytosol] + Phosphate [cytosol] + 1,2-didodecanoyl-sn-glycerol 3-phosphate [periplasm]
   Genes: WP_039918079.1

65. Phosphatidate transport via ABC system (n-C14:0, periplasm) (PA140abcpp)
   ATP [cytosol] + H2O [cytosol] + 1,2-ditetradecanoyl-sn-glycerol 3-phosphate [cytosol] → ADP [cytosol] + H+ [cytosol] + Phosphate [cytosol] + 1,2-ditetradecanoyl-sn-glycerol 3-phosphate [periplasm]
   Genes: WP_039918079.1

66. Phosphatidate transport via ABC system (n-C14:1, periplasm) (PA141abcpp)
   ATP [cytosol] + H2O [cytosol] + 1,2-ditetradec-7-enoyl-sn-glycerol 3-phosphate [cytosol] → ADP [cytosol] + H+ [cytosol] + Phosphate [cytosol] + 1,2-ditetradec-7-enoyl-sn-glycerol 3-phosphate [periplasm]
   Genes: WP_039918079.1

67. Phosphatidate transport via ABC system (n-C16:0, periplasm) (PA160abcpp)
   ATP [cytosol] + H2O [cytosol] + 1,2-dihexadecanoyl-sn-glycerol 3-phosphate [cytosol] → ADP [cytosol] + H+ [cytosol] + Phosphate [cytosol] + 1,2-dihexadecanoyl-sn-glycerol 3-phosphate [periplasm]
   Genes: WP_039918079.1

68. Phosphatidate transport via ABC system (n-C16:1, periplasm) (PA161abcpp)
   ATP [cytosol] + H2O [cytosol] + 1,2-dihexadec-9-enoyl-sn-glycerol 3-phosphate [cytosol] → ADP [cytosol] + H+ [cytosol] + Phosphate [cytosol] + 1,2-dihexadec-9-enoyl-sn-glycerol 3-phosphate [periplasm]
   Genes: WP_039918079.1

69. Phosphatidate transport via ABC system (n-C18:0, periplasm) (PA180abcpp)
   ATP [cytosol] + H2O [cytosol] + 1,2-dioctadecanoyl-sn-glycerol 3-phosphate [cytosol] → ADP [cytosol] + H+ [cytosol] + Phosphate [cytosol] + 1,2-dioctadecanoyl-sn-glycerol 3-phosphate [periplasm]
   Genes: WP_039918079.1

70. Phosphatidate transport via ABC system (n-C18:1, periplasm) (PA181abcpp)
   ATP [cytosol] + H2O [cytosol] + 1,2-dioctadec-11-enoyl-sn-glycerol 3-phosphate [cytosol] → ADP [cytosol] + H+ [cytosol] + Phosphate [cytosol] + 1,2-dioctadec-11-enoyl-sn-glycerol 3-phosphate [periplasm]
   Genes: WP_039918079.1

71. Phenylacetic acid transport via sodium symport MSF (PACt3)
   Sodium [periplasm] + Phenylacetic acid [periplasm] ⇌ Sodium [cytosol] + Phenylacetic acid [cytosol]
   Genes: WP_039913206.1

72. Phosphatidylethanolamine transport via ABC system (n-C12:0, periplasm) (PE120abcpp)
   ATP [cytosol] + H2O [cytosol] + Phosphatidylethanolamine (didodecanoyl, n-C12:0) [cytosol] → ADP [cytosol] + H+ [cytosol] + Phosphate [cytosol] + Phosphatidylethanolamine (didodecanoyl, n-C12:0) [periplasm]
   Genes: WP_039912384.1 or WP_039918079.1

73. Phosphatidylethanolamine transport via ABC system (n-C14:0, periplasm) (PE140abcpp)
   ATP [cytosol] + H2O [cytosol] + Phosphatidylethanolamine (ditetradecanoyl, n-C14:0) [cytosol] → ADP [cytosol] + H+ [cytosol] + Phosphate [cytosol] + Phosphatidylethanolamine (ditetradecanoyl, n-C14:0) [periplasm]
   Genes: WP_039918079.1

74. Phosphatidylethanolamine transport via ABC system (n-C14:1, periplasm) (PE141abcpp)
   ATP [cytosol] + H2O [cytosol] + Phosphatidylethanolamine (ditetradec-7-enoyl, n-C14:1) [cytosol] → ADP [cytosol] + H+ [cytosol] + Phosphate [cytosol] + Phosphatidylethanolamine (ditetradec-7-enoyl, n-C14:1) [periplasm]
   Genes: WP_039918079.1

75. Phosphatidylethanolamine transport via ABC system (n-C16:0, periplasm) (PE160abcpp)
   ATP [cytosol] + H2O [cytosol] + Phosphatidylethanolamine (dihexadecanoyl, n-C16:0) [cytosol] → ADP [cytosol] + H+ [cytosol] + Phosphate [cytosol] + Phosphatidylethanolamine (dihexadecanoyl, n-C16:0) [periplasm]
   Genes: WP_039912384.1 or WP_039918079.1

76. Phosphatidylethanolamine transport via ABC system (n-C16:1, periplasm) (PE161abcpp)
   ATP [cytosol] + H2O [cytosol] + Phosphatidylethanolamine (dihexadec-9enoyl, n-C16:1) [cytosol] → ADP [cytosol] + H+ [cytosol] + Phosphate [cytosol] + Phosphatidylethanolamine (dihexadec-9enoyl, n-C16:1) [periplasm]
   Genes: WP_039912384.1 or WP_039918079.1

77. Phosphatidylethanolamine transport via ABC system (n-C18:0, periplasm) (PE180abcpp)
   ATP [cytosol] + H2O [cytosol] + Phosphatidylethanolamine (dioctadecanoyl, n-C18:0) [cytosol] → ADP [cytosol] + H+ [cytosol] + Phosphate [cytosol] + Phosphatidylethanolamine (dioctadecanoyl, n-C18:0) [periplasm]
   Genes: WP_039912384.1 or WP_039918079.1

78. Phosphatidylethanolamine transport via ABC system (n-C18:1, periplasm) (PE181abcpp)
   ATP [cytosol] + H2O [cytosol] + Phosphatidylethanolamine (dioctadec-11-enoyl, n-C18:1) [cytosol] → ADP [cytosol] + H+ [cytosol] + Phosphate [cytosol] + Phosphatidylethanolamine (dioctadec-11-enoyl, n-C18:1) [periplasm]
   Genes: WP_039912384.1 or WP_039918079.1

79. Phosphatidylglycerol transport via ABC system (n-C12:0, periplasm) (PG120abcpp)
   ATP [cytosol] + H2O [cytosol] + Phosphatidylglycerol (didodecanoyl, n-C12:0) [cytosol] → ADP [cytosol] + H+ [cytosol] + Phosphate [cytosol] + Phosphatidylglycerol (didodecanoyl, n-C12:0) [periplasm]
   Genes: WP_039918079.1

80. Phosphatidylglycerol transport via ABC system (n-C14:0, periplasm) (PG140abcpp)
   ATP [cytosol] + H2O [cytosol] + Phosphatidylglycerol (ditetradecanoyl, n-C14:0) [cytosol] → ADP [cytosol] + H+ [cytosol] + Phosphate [cytosol] + Phosphatidylglycerol (ditetradecanoyl, n-C14:0) [periplasm]
   Genes: WP_039918079.1

81. Phosphatidylglycerol transport via ABC system (n-C14:1, periplasm) (PG141abcpp)
   ATP [cytosol] + H2O [cytosol] + Phosphatidylglycerol (ditetradec-7-enoyl, n-C14:1) [cytosol] → ADP [cytosol] + H+ [cytosol] + Phosphate [cytosol] + Phosphatidylglycerol (ditetradec-7-enoyl, n-C14:1) [periplasm]
   Genes: WP_039918079.1

82. Phosphatidylglycerol transport via ABC system (n-C16:0, periplasm) (PG160abcpp)
   ATP [cytosol] + H2O [cytosol] + Phosphatidylglycerol (dihexadecanoyl, n-C16:0) [cytosol] → ADP [cytosol] + H+ [cytosol] + Phosphate [cytosol] + Phosphatidylglycerol (dihexadecanoyl, n-C16:0) [periplasm]
   Genes: WP_039918079.1

83. Phosphatidylglycerol transport via ABC system (n-C16:1, periplasm) (PG161abcpp)
   ATP [cytosol] + H2O [cytosol] + Phosphatidylglycerol (dihexadec-9-enoyl, n-C16:1) [cytosol] → ADP [cytosol] + H+ [cytosol] + Phosphate [cytosol] + Phosphatidylglycerol (dihexadec-9-enoyl, n-C16:1) [periplasm]
   Genes: WP_039918079.1

84. Phosphatidylglycerol transport via ABC system (n-C18:0, periplasm) (PG180abcpp)
   ATP [cytosol] + H2O [cytosol] + Phosphatidylglycerol (dioctadecanoyl, n-C18:0) [cytosol] → ADP [cytosol] + H+ [cytosol] + Phosphate [cytosol] + Phosphatidylglycerol (dioctadecanoyl, n-C18:0) [periplasm]
   Genes: WP_039918079.1

85. Phosphatidylglycerol transport via ABC system (n-C18:1, periplasm) (PG181abcpp)
   ATP [cytosol] + H2O [cytosol] + Phosphatidylglycerol (dioctadec-11-enoyl, n-C18:1) [cytosol] → ADP [cytosol] + H+ [cytosol] + Phosphate [cytosol] + Phosphatidylglycerol (dioctadec-11-enoyl, n-C18:1) [periplasm]
   Genes: WP_039918079.1

86. Phosphatidylglycerophosphate transport via ABC system (n-C12:0, periplasm) (PGP120abcpp)
   ATP [cytosol] + H2O [cytosol] + Phosphatidylglycerophosphate (didodecanoyl, n-C12:0) [cytosol] → ADP [cytosol] + H+ [cytosol] + Phosphate [cytosol] + Phosphatidylglycerophosphate (didodecanoyl, n-C12:0) [periplasm]
   Genes: WP_039912384.1 or WP_039918079.1

87. Phosphatidylglycerophosphate transport via ABC system (n-C14:0, periplasm) (PGP140abcpp)
   ATP [cytosol] + H2O [cytosol] + Phosphatidylglycerophosphate (ditetradecanoyl, n-C14:0) [cytosol] → ADP [cytosol] + H+ [cytosol] + Phosphate [cytosol] + Phosphatidylglycerophosphate (ditetradecanoyl, n-C14:0) [periplasm]
   Genes: WP_039918079.1

88. Phosphatidylglycerophosphate transport via ABC system (n-C14:1, periplasm) (PGP141abcpp)
   ATP [cytosol] + H2O [cytosol] + Phosphatidylglycerophosphate (ditetradec-7-enoyl, n-C14:1) [cytosol] → ADP [cytosol] + H+ [cytosol] + Phosphate [cytosol] + Phosphatidylglycerophosphate (ditetradec-7-enoyl, n-C14:1) [periplasm]
   Genes: WP_039918079.1

89. Phosphatidylglycerophosphate transport via ABC system (n-C16:0, periplasm) (PGP160abcpp)
   ATP [cytosol] + H2O [cytosol] + Phosphatidylglycerophosphate (dihexadecanoyl, n-C16:0) [cytosol] → ADP [cytosol] + H+ [cytosol] + Phosphate [cytosol] + Phosphatidylglycerophosphate (dihexadecanoyl, n-C16:0) [periplasm]
   Genes: WP_039912384.1 or WP_039918079.1

90. Phosphatidylglycerophosphate transport via ABC system (n-C16:1, periplasm) (PGP161abcpp)
   ATP [cytosol] + H2O [cytosol] + Phosphatidylglycerophosphate (dihexadec-9-enoyl, n-C16:1) [cytosol] → ADP [cytosol] + H+ [cytosol] + Phosphate [cytosol] + Phosphatidylglycerophosphate (dihexadec-9-enoyl, n-C16:1) [periplasm]
   Genes: WP_039912384.1 or WP_039918079.1

91. Phosphatidylglycerophosphate transport via ABC system (n-C18:0, periplasm) (PGP180abcpp)
   ATP [cytosol] + H2O [cytosol] + Phosphatidylglycerophosphate (dioctadecanoyl, n-C18:0) [cytosol] → ADP [cytosol] + H+ [cytosol] + Phosphate [cytosol] + Phosphatidylglycerophosphate (dioctadecanoyl, n-C18:0) [periplasm]
   Genes: WP_039912384.1 or WP_039918079.1

92. Phosphatidylglycerophosphate transport via ABC system (n-C18:1, periplasm) (PGP181abcpp)
   ATP [cytosol] + H2O [cytosol] + Phosphatidylglycerophosphate (dioctadec-11-enoyl, n-C18:1) [cytosol] → ADP [cytosol] + H+ [cytosol] + Phosphate [cytosol] + Phosphatidylglycerophosphate (dioctadec-11-enoyl, n-C18:1) [periplasm]
   Genes: WP_039912384.1 or WP_039918079.1

93. Na+/Propionate symporter (periplasm) (PPAt4pp)
   Sodium [periplasm] + Propionate (n-C3:0) [periplasm] → Sodium [cytosol] + Propionate (n-C3:0) [cytosol]

94. 3-phenylpropionate transport via proton symport, reversible (periplasm) (PPPNt2rpp)
   H+ [periplasm] + Phenylpropanoate [periplasm] ⇌ H+ [cytosol] + Phenylpropanoate [cytosol]
   Genes: WP_084128138.1

95. L-Prolinylglycine (Pro-Gly) transport via ABC system (periplasm) (PROGLYabcpp)
   ATP [cytosol] + H2O [cytosol] + L-Prolinylglycine [periplasm] → ADP [cytosol] + H+ [cytosol] + Phosphate [cytosol] + L-Prolinylglycine [cytosol]

96. Putrescine transport via ABC system (periplasm) (PTRCabcpp), EC 3.6.3.31
   ATP [cytosol] + H2O [cytosol] + Putrescine [periplasm] → ADP [cytosol] + H+ [cytosol] + Phosphate [cytosol] + Putrescine [cytosol]
   Genes: WP_039915529.1

97. D-ribose transport via ABC system (periplasm) (RIBabcpp), EC 3.6.3.17
   ATP [cytosol] + H2O [cytosol] + D-Ribose [periplasm] → ADP [cytosol] + H+ [cytosol] + Phosphate [cytosol] + D-Ribose [cytosol]
   Genes: (WP_039915121.1 and WP_039915122.1 and WP_039915123.1) or (WP_039915121.1 and WP_039915122.1 and WP_039915123.1 and WP_039915124.1)

98. Salmochelin S4 transport via ABC system periplasm (SALCHS4abcpp)
   ATP [cytosol] + H2O [cytosol] + Salmochelin-S4 [cytosol] → ADP [cytosol] + H+ [cytosol] + Phosphate [cytosol] + Salmochelin-S4 [periplasm]
   Genes: WP_084127950.1

99. Sulfite transport via ABC system (periplasm) (SO3abcpp)
   ATP [cytosol] + H2O [cytosol] + Sulfite [periplasm] → ADP [cytosol] + H+ [cytosol] + Phosphate [cytosol] + Sulfite [cytosol]
   Genes: WP_039911966.1 and WP_039911967.1 and WP_039911969.1 and WP_039911975.1

100. Taurine transport via ABC system (periplasm) (TAURabcpp), EC 3.6.3.36
   ATP [cytosol] + H2O [cytosol] + Taurine [periplasm] → ADP [cytosol] + H+ [cytosol] + Phosphate [cytosol] + Taurine [cytosol]
   Genes: WP_039913235.1 and WP_039914816.1 and WP_039915529.1

101. UHBZ1t LPAREN pp RPAREN (UHBZ1t_pp)
   H+ [periplasm] + 4-Hydroxybenzoate [periplasm] ⇌ 4-Hydroxybenzoate [cytosol] + H+ [cytosol]
   Genes: WP_039913541.1

102. Urea transport via facilitate diffusion (periplasm) (UREAtpp)
   Urea [periplasm] ⇌ Urea [cytosol]

103. Uridine transport in via proton symport (periplasm) (URIt2pp)
   H+ [periplasm] + Uridine [periplasm] ⇌ H+ [cytosol] + Uridine [cytosol]

104. L-valine reversible transport via proton symport (periplasm) (VALt2rpp)
   H+ [periplasm] + L-Valine [periplasm] ⇌ H+ [cytosol] + L-Valine [cytosol]

105. L-xylulose transport in via proton symport (periplasm) (XYLUt2pp)
   H+ [periplasm] + L-Xylulose [periplasm] → H+ [cytosol] + L-Xylulose [cytosol]

106. L-arabinose transport via proton symport (periplasm) (ARBt2rpp)
   L-Arabinose [periplasm] + H+ [periplasm] ⇌ L-Arabinose [cytosol] + H+ [cytosol]
   Genes: WP_039913541.1

107. L-arabinose transport via proton antiport (periplasm) (ARBt3ipp)
   L-Arabinose [cytosol] + H+ [periplasm] → H+ [cytosol] + L-Arabinose [periplasm]
   Genes: WP_039912008.1 or WP_039912701.1

108. L-cysteine uptake via ABC system (periplasm) (CYSabcpp), EC 3.6.3.21
   ATP [cytosol] + H2O [cytosol] + L-Cysteine [periplasm] → ADP [cytosol] + L-Cysteine [cytosol] + H+ [cytosol] + Phosphate [cytosol]

109. L-cysteine export via facilitated transport (CYStpp)
   L-Cysteine [cytosol] → L-Cysteine [periplasm]
   Genes: WP_039915345.1

110. D-arabinose transport via proton symport (periplasm) (DARBt2rpp)
   H+ [periplasm] + D Arabinose [periplasm] → H+ [cytosol] + D Arabinose [cytosol]
   Genes: WP_039913541.1 or WP_039913628.1

111. D-arabinose transport via proton antiport (periplasm) (DARBt3ipp)
   H+ [periplasm] + D Arabinose [cytosol] → H+ [cytosol] + D Arabinose [periplasm]
   Genes: WP_039912008.1 or WP_039912701.1 or WP_039916873.1

112. Indole transport via proton symport, irreversible (periplasm) (INDOLEt2pp)
   H+ [cytosol] + Indole [cytosol] → H+ [periplasm] + Indole [periplasm]
   Genes: WP_039913644.1 or (WP_039913644.1 and WP_039913646.1) or (WP_039913644.1 and WP_039913646.1 and WP_039916601.1)

113. Indole transport via proton symport, reversible (periplasm) (INDOLEt2rpp)
   H+ [periplasm] + Indole [periplasm] ⇌ H+ [cytosol] + Indole [cytosol]

114. Melibiose transport in via symport (periplasm) (MELIBt2pp)
   H+ [periplasm] + Melibiose [periplasm] → H+ [cytosol] + Melibiose [cytosol]
   Genes: WP_052417771.1

115. Melibiose transport in via antiport (periplasm) (MELIBt3ipp)
   Melibiose [cytosol] + H+ [periplasm] → H+ [cytosol] + Melibiose [periplasm]
   Genes: WP_039912008.1 or WP_039912701.1

Genes: WP_039913238.1, WP_039912337.1, WP_039913206.1, WP_039913541.1, WP_039912008.1, WP_039912701.1, WP_039918068.1, WP_039911966.1, WP_039911967.1, WP_039911969.1, WP_039911975.1, WP_039915345.1, WP_039913628.1, WP_039916873.1, WP_039916427.1, WP_084127950.1, WP_039914801.1, WP_039915121.1, WP_039915122.1, WP_039915123.1, WP_039915124.1, WP_039913422.1, WP_039914896.1, WP_039916905.1, WP_052417468.1, WP_039913644.1, WP_039913646.1, WP_039916601.1, WP_039918266.1, WP_039918079.1, WP_084128208.1, WP_052417771.1, WP_039913235.1, WP_039913236.1, WP_039915529.1, WP_039917817.1, WP_039914816.1, WP_039917396.1, WP_052417662.1, WP_039912384.1, WP_084128138.1